# Multi-process regulation > circadian clock system > morning element regulation > repression factor (CHE)

Organism: Ceratophyllum demersum
Source: MapMan bin assignment (PLAZA 5.0)

Genes assigned to this bin (2):
- CDE02G4099
- CDE04G3361

Identifier: 27.1.5.3
Parent bin: Multi-process regulation > circadian clock system > morning element regulation
